Pathway: Propanoate metabolism - Staphylococcus carnosus subsp. carnosus
KEGG pathway sca00640
Organism: Staphylococcus carnosus subsp. carnosus (Prokaryotes > Bacteria > Bacilli > Staphylococcus)
Projected from a reference pathway through KEGG orthologs, so not all of it need apply to this organism.
Class: Metabolism > Carbohydrate metabolism

Reactions:
* Propanoyl-CoA <=> Propionyladenylate. Propionyladenylate + CoA <=> AMP + Propanoyl-CoA (R00926, EC 6.2.1.1). Catalysed by acetyl-CoA synthetase: acsA (SCA_1338), acsA (SCA_2259).
* Propionyladenylate <=> Propanoate. ATP + Propanoate <=> Diphosphate + Propionyladenylate (R01354, EC 6.2.1.1). Catalysed by acetyl-CoA synthetase: acsA.
* Propanoyl phosphate <=> Propanoyl-CoA. Propanoyl-CoA + Orthophosphate <=> Propanoyl phosphate + CoA (R00921, EC 2.3.1.8). Catalysed by phosphate acetyltransferase: pta (SCA_0242).
* 2-Oxobutanoate <=> Propanoyl-CoA. 2-Oxobutanoate + CoA <=> Propanoyl-CoA + Formate (R06987, EC 2.3.1.54). Catalysed by formate C-acetyltransferase: pflB (SCA_2017).
* Thiamin diphosphate + 2-Oxobutanoate => 2-(alpha-Hydroxypropyl)thiamine diphosphate. 2-Oxobutanoate + Thiamin diphosphate <=> 2-(alpha-Hydroxypropyl)thiamine diphosphate + CO2 (R10996, EC 1.2.4.4). Catalysed by 2-oxoisovalerate dehydrogenase E1 component subunit alpha: bfmBAA (SCA_1139); 2-oxoisovalerate dehydrogenase E1 component subunit beta: bfmBAB (SCA_1138).
* 2-(alpha-Hydroxypropyl)thiamine diphosphate + Enzyme N6-(lipoyl)lysine <=> Enzyme N6-(S-propyldihydrolipoyl)lysine + Thiamin diphosphate (R10997, EC 1.2.4.4). Catalysed by 2-oxoisovalerate dehydrogenase E1 component subunit alpha: bfmBAA; 2-oxoisovalerate dehydrogenase E1 component subunit beta: bfmBAB.
* Enzyme N6-(S-propyldihydrolipoyl)lysine => Enzyme N6-(dihydrolipoyl)lysine + Propanoyl-CoA. Propanoyl-CoA + Enzyme N6-(dihydrolipoyl)lysine <=> CoA + Enzyme N6-(S-propyldihydrolipoyl)lysine (R10998, EC 2.3.1.168). Catalysed by 2-oxoisovalerate dehydrogenase E2 component (dihydrolipoyl transacylase): bmfBB (SCA_1137).
* Enzyme N6-(dihydrolipoyl)lysine => Enzyme N6-(lipoyl)lysine. Enzyme N6-(dihydrolipoyl)lysine + NAD+ <=> Enzyme N6-(lipoyl)lysine + NADH + H+ (R07618, EC 1.8.1.4). Catalysed by dihydrolipoyl dehydrogenase: pdhD (SCA_0722), bfmBC (SCA_1140).
* Propanoate <=> Propanoyl-CoA. Acetyl-CoA + Propanoate <=> Acetate + Propanoyl-CoA (R00928, EC 2.8.3.1). Catalysed by propionate CoA-transferase: fadX (SCA_2406).
* Propanoate <=> Propanoyl phosphate. ATP + Propanoate <=> ADP + Propanoyl phosphate (R01353, EC 2.7.2.1). Catalysed by acetate kinase: ackA (SCA_1316).
* Propenoyl-CoA => Propanoyl-CoA. Propanoyl-CoA + NADP+ <=> Propenoyl-CoA + NADPH + H+ (R00919, EC 1.3.1.-). Catalysed by acrylyl-CoA reductase (NADPH): SCA_1870.
* beta-Alanine <=> 3-Oxopropanoate. beta-Alanine + 2-Oxoglutarate <=> 3-Oxopropanoate + L-Glutamate (R00908, EC 2.6.1.19). Catalysed by 4-aminobutyrate aminotransferase: SCA_0283.
* Acetyl-CoA => Malonyl-CoA. ATP + Acetyl-CoA + HCO3- <=> ADP + Orthophosphate + Malonyl-CoA (R00742, EC 6.4.1.2). Catalysed by acetyl-CoA carboxylase, biotin carboxylase subunit: SCA_2039, accC (SCA_1150); acetyl-CoA carboxylase carboxyl transferase subunit alpha: accA (SCA_1305); acetyl-CoA carboxylase carboxyl transferase subunit beta: accD (SCA_1306); acetyl-CoA carboxylase biotin carboxyl carrier protein: accB (SCA_1151), SCA_2040.
* Succinate <=> Succinyl-CoA. ATP + Succinate + CoA <=> ADP + Orthophosphate + Succinyl-CoA (R00405, EC 6.2.1.5). Catalysed by succinyl-CoA synthetase alpha subunit: sucD (SCA_0883); succinyl-CoA synthetase beta subunit: sucC (SCA_0882).
* 2-Hydroxybutanoic acid <=> 2-Oxobutanoate. 2-Hydroxybutanoic acid + NAD+ <=> 2-Oxobutanoate + NADH + H+ (R01000, EC 1.1.1.27). Catalysed by L-lactate dehydrogenase: ldh (SCA_1369), ldh (SCA_0343).
* (S)-Lactate <=> Lactoyl-CoA. Lactoyl-CoA + Propanoate <=> (S)-Lactate + Propanoyl-CoA (R01449, EC 2.8.3.1). Catalysed by propionate CoA-transferase: fadX.
